Path2Models BMID000000142292: Chlorocyclohexane and chlorobenzene degradation
Organism: beta proteobacterium CB
7 reactions and 6 genes.
The model assigns no subsystems; reactions are grouped by the KEGG pathway of their KEGG reaction, so a group may be only a fragment of its pathway. Arrows are two-way because the pipeline did not curate directions.

1. 4-carboxymethylenebut-2-en-4-olide lactonohydrolase (MNXR60298_i), EC 3.1.1.45
   H2O + trans-dienelactone ⇌ H(+) + maleylacetate  (intracellular)
   Genes: D521_1060 or D521_1699

2. 4-Carboxymethylenebut-2-en-4-olide lactonohydrolase (MNXR10798_i), EC 3.1.1.45
   H2O + 4-carboxylatomethylenebut-2-en-4-olide ⇌ H(+) + maleylacetate  (intracellular)
   Genes: D521_1060 or D521_1699

3. Chloroacetic acid halidohydrolase (MNXR9912_i), EC 3.8.1.10, 3.8.1.2, 3.8.1.3, 3.8.1.9
   H(+) + glycolate + Cl(-) ⇌ chloroacetate + H2O  (intracellular)
   Genes: D521_0819 or D521_0396 or D521_1685 or D521_2054

4. 4-carboxymethylenebut-2-en-4-olide lactonohydrolase (MNXR60296_i), EC 3.1.1.45
   H2O + 2,5-dichloro-trans-dienelactone ⇌ H(+) + 2,5-dichloro-4-oxohex-2-enedioate(2-)  (intracellular)
   Genes: D521_1060 or D521_1699

5. R05511 (MNXR16163_i), EC 3.1.1.45
   H2O + cis-2-chloro-4-carboxylatomethylenebut-2-en-1,4-olide ⇌ H(+) + 2-chloromaleylacetate  (intracellular)
   Genes: D521_1060 or D521_1699

6. Protoanemonin lactonohydrolase (MNXR41907_i), EC 3.1.1.45
   H2O + protoanemonin ⇌ H(+) + cis-Acetylacrylate  (intracellular)
   Genes: D521_1060 or D521_1699

7. 2,3,5-trichlorodienelactone lactonohydrolase (MNXR61046_i), EC 3.1.1.45
   H2O + 2,3,5-Trichlorodienelactone ⇌ H(+) + 2,3,5-trichloromaleylacetic acid  (intracellular)
   Genes: D521_1060 or D521_1699